# Selenocompound metabolism - Paenibacillus chitinolyticus
KEGG pathway pchi00450
Organism: Paenibacillus chitinolyticus (Prokaryotes > Bacteria > Bacilli > Paenibacillus)
Derived from the reference map by orthology, which does not show that the pathway is active here.
Class: Metabolism > Metabolism of other amino acids

## Reactions
- L-Selenocysteine => L-Alanine + Hydrogen selenide. L-Selenocysteine + Reduced acceptor <=> Hydrogen selenide + L-Alanine + Acceptor (R03599, EC 4.4.1.16). Catalysed by cysteine desulfurase / selenocysteine lyase: PC41400_08345.
- Hydrogen selenide => Selenophosphoric acid. ATP + Hydrogen selenide + H2O <=> AMP + Selenophosphoric acid + Orthophosphate (R03595, EC 2.7.9.3). Catalysed by selenide, water dikinase: selD (PC41400_09645).
- Selenate => Adenylyl selenate. ATP + Selenate <=> Diphosphate + Adenylyl selenate (R04929, EC 2.7.7.4). Catalysed by sulfate adenylyltransferase: sat (PC41400_28980).
- L-Selenocysteine => L-Selenocystathionine. O-Phosphorylhomoserine + L-Selenocysteine <=> L-Selenocystathionine + Orthophosphate (R04944, EC 2.5.1.48). Catalysed by cystathionine gamma-synthase: PC41400_07155.
- L-Selenocystathionine => Selenohomocysteine. L-Selenocystathionine + H2O <=> Selenohomocysteine + Ammonia + Pyruvate (R04941, EC 4.4.1.13). Catalysed by cysteine-S-conjugate beta-lyase: PC41400_07160; cysteine-S-conjugate beta-lyase: PC41400_17240.
- Selenohomocysteine => L-Selenomethionine. Selenohomocysteine + 5-Methyltetrahydropteroyltri-L-glutamate <=> L-Selenomethionine + Tetrahydropteroyltri-L-glutamate (R09365, EC 2.1.1.13, 2.1.1.14). Catalysed by 5-methyltetrahydrofolate--homocysteine methyltransferase: metH (PC41400_13130); 5-methyltetrahydropteroyltriglutamate--homocysteine methyltransferase: PC41400_10450, metE (PC41400_16345); methionine synthase / methylenetetrahydrofolate reductase (NADH): PC41400_22145.
- L-Selenomethionine => Selenomethionyl-tRNA(Met). ATP + L-Selenomethionine + tRNA(Met) <=> AMP + Diphosphate + Selenomethionyl-tRNA(Met) (R04773, EC 6.1.1.10). Catalysed by methionyl-tRNA synthetase: PC41400_11000.
- L-Selenocysteine => L-Selenocystathionine. O-Succinyl-L-homoserine + L-Selenocysteine <=> L-Selenocystathionine + Succinate (R04946, EC 2.5.1.48). Catalysed by cystathionine gamma-synthase: PC41400_07155.
- Selenite => Hydrogen selenide. Hydrogen selenide + 3 NADP+ + 3 H2O <=> Selenite + 3 NADPH + 5 H+ (R03596, EC 1.8.1.9). Catalysed by thioredoxin reductase (NADPH): trxB (PC41400_03485), PC41400_07415, PC41400_20950.
- Methylselenic acid => Methaneselenol. 2 NADPH + 2 H+ + Methylselenic acid <=> 2 NADP+ + 2 H2O + Methaneselenol (R09372, EC 1.8.1.9). Catalysed by thioredoxin reductase (NADPH): trxB, PC41400_07415, PC41400_20950.
